Organism: Pseudooceanicola albus. Proteins placed by automatic annotation (unreviewed entries).

Sub-pathway: dimethylallyl diphosphate from (2E)-4-hydroxy-3-methylbutenyl diphosphate
Step 1 of 1: 4-hydroxy-3-methylbut-2-enyl diphosphate reductase (EC 1.17.7.4). Genes: ispH (GR170_01765, A0A6L7FZL2)
  isopentenyl diphosphate + 2 oxidized [2Fe-2S]-[ferredoxin] + H2O = (2E)-4-hydroxy-3-methylbut-2-enyl diphosphate + 2 reduced [2Fe-2S]-[ferredoxin] + 2 H(+) [RHEA:24488]
  dimethylallyl diphosphate + 2 oxidized [2Fe-2S]-[ferredoxin] + H2O = (2E)-4-hydroxy-3-methylbut-2-enyl diphosphate + 2 reduced [2Fe-2S]-[ferredoxin] + 2 H(+) [RHEA:24825]

Pathway: dimethylallyl diphosphate biosynthesis (isoprenoid biosynthesis) in Pseudooceanicola albus.
